PHAs Metabolism in Aestuariibacter aggregatus CGMCC 1 8995
Subsystem of EMBL GEMs Aestuariibacter aggregatus CGMCC 1 8995, a genome-scale metabolic model of Aestuariibacter aggregatus CGMCC 1 8995. It holds 24 reactions and 3 genes.
The model file names no subsystems; reactions are grouped by the subsystem or pathway that their identifiers have in BiGG, VMH, KEGG or MetaCyc, so a group may be only a fragment of its pathway.

1. 3 Hydroxyacyl ACPCoA Transacylase (3HAACOAT100)
   (R)-3-Hydroxydecanoyl-[acyl-carrier protein] + CoA <=> Acyl carrier protein + (R)-Hydroxydecanoyl-CoA  (cytosol)

2. 3 Hydroxyacyl ACPCoA Transacylase (3HAACOAT120)
   (R)-3-Hydroxydodecanoyl-[acyl-carrier protein] + CoA <=> Acyl carrier protein + (R)-3-Hydroxydodecanoyl-CoA  (cytosol)

3. 3 Hydroxyacyl ACPCoA Transacylase (3HAACOAT140)
   (R)-3-Hydroxytetradecanoyl-[acyl-carrier protein] + CoA <=> Acyl carrier protein + (R)-3-hydroxytetradecanoyl-coa  (cytosol)

4. 3 Hydroxyacyl ACPCoA Transacylase (3HAACOAT60)
   (R)-3-Hydroxyhexanoyl-[acyl-carrier protein] + CoA <=> Acyl carrier protein + (R)-Hydroxyhexanoyl-CoA  (cytosol)

5. 3 Hydroxyacyl ACPCoA Transacylase (3HAACOAT80)
   (R)-3-Hydroxyoctanoyl-[acyl-carrier protein] + CoA <=> Acyl carrier protein + (R)-Hydroxyoctanoyl-CoA  (cytosol)

6. PHAPC80
   (R)-Hydroxyoctanoyl-CoA + Medium-chain length Polyhydroxyalkanoate growing. => CoA + C8:0-Medium-chain length Polyhydroxyalkanoate.  (cytosol)
   Genes: WP_073324276.1

7. DPHAPC80
   CoA + C8:0-Medium-chain length Polyhydroxyalkanoate. => (R)-Hydroxyoctanoyl-CoA + Medium-chain length Polyhydroxyalkanoate growing.  (cytosol)
   Genes: WP_073317568.1

8. 3R  3 Hydroxyacyl CoANADP oxidoreductase (RHACOAR80), EC 1.1.1.36
   3-Oxooctanoyl-CoA + H+ + NADPH <=> NADP+ + (R)-Hydroxyoctanoyl-CoA  (cytosol)
   Genes: WP_073324723.1

9. PHAPC100
   (R)-Hydroxydecanoyl-CoA + Medium-chain length Polyhydroxyalkanoate growing. => CoA + C10:0-Medium-chain length Polyhydroxyalkanoate.  (cytosol)
   Genes: WP_073324276.1

10. DPHAPC100
   CoA + C10:0-Medium-chain length Polyhydroxyalkanoate. => (R)-Hydroxydecanoyl-CoA + Medium-chain length Polyhydroxyalkanoate growing.  (cytosol)
   Genes: WP_073317568.1

11. 3R  3 Hydroxyacyl CoANADP oxidoreductase (RHACOAR100), EC 1.1.1.36
   3-Oxodecanoyl-CoA + H+ + NADPH <=> NADP+ + (R)-Hydroxydecanoyl-CoA  (cytosol)
   Genes: WP_073324723.1

12. PHAPC120
   (R)-3-Hydroxydodecanoyl-CoA + Medium-chain length Polyhydroxyalkanoate growing. => CoA + C12:0-Medium-chain length Polyhydroxyalkanoate.  (cytosol)
   Genes: WP_073324276.1

13. DPHAPC120
   CoA + C12:0-Medium-chain length Polyhydroxyalkanoate. => (R)-3-Hydroxydodecanoyl-CoA + Medium-chain length Polyhydroxyalkanoate growing.  (cytosol)
   Genes: WP_073317568.1

14. R  Hydroxyacyl CoANADP oxidoreductase (RHACOAR120)
   3-Oxododecanoyl-CoA + H+ + NADPH <=> NADP+ + (R)-3-Hydroxydodecanoyl-CoA  (cytosol)
   Genes: WP_073324723.1

15. PHAPC121
   (R)-Hydroxydodecanoyl-5-en-CoA + Medium-chain length Polyhydroxyalkanoate growing. => CoA + C12:1-Medium-chain length Polyhydroxyalkanoate.  (cytosol)
   Genes: WP_073324276.1

16. DPHAPC121
   CoA + C12:1-Medium-chain length Polyhydroxyalkanoate. => (R)-Hydroxydodecanoyl-5-en-CoA + Medium-chain length Polyhydroxyalkanoate growing.  (cytosol)
   Genes: WP_073317568.1

17. PHAPC140
   (R)-3-hydroxytetradecanoyl-coa + Medium-chain length Polyhydroxyalkanoate growing. => CoA + C14:0-Medium-chain length Polyhydroxyalkanoate.  (cytosol)
   Genes: WP_073324276.1

18. DPHAPC140
   CoA + C14:0-Medium-chain length Polyhydroxyalkanoate. => (R)-3-hydroxytetradecanoyl-coa + Medium-chain length Polyhydroxyalkanoate growing.  (cytosol)
   Genes: WP_073317568.1

19. 3R  3 Hydroxyacyl CoANADP oxidoreductase (RHACOAR140), EC 1.1.1.36
   3-Oxotetradecanoyl-CoA + H+ + NADPH <=> NADP+ + (R)-3-hydroxytetradecanoyl-coa  (cytosol)
   Genes: WP_073324723.1

20. PHAPC141
   (R)-3-hydroxy-cis-myristol-7-eoyl-CoA + Medium-chain length Polyhydroxyalkanoate growing. => CoA + C14:1-Medium-chain length Polyhydroxyalkanoate.  (cytosol)
   Genes: WP_073324276.1

21. DPHAPC141
   CoA + C14:1-Medium-chain length Polyhydroxyalkanoate. => (R)-3-hydroxy-cis-myristol-7-eoyl-CoA + Medium-chain length Polyhydroxyalkanoate growing.  (cytosol)
   Genes: WP_073317568.1

22. PHAPC60
   (R)-Hydroxyhexanoyl-CoA + Medium-chain length Polyhydroxyalkanoate growing. => CoA + C6:0-Medium-chain length Polyhydroxyalkanoate  (cytosol)
   Genes: WP_073324276.1

23. DPHAPC60
   CoA + C6:0-Medium-chain length Polyhydroxyalkanoate => (R)-Hydroxyhexanoyl-CoA + Medium-chain length Polyhydroxyalkanoate growing.  (cytosol)
   Genes: WP_073317568.1

24. 3R  3 Hydroxyacyl CoANADP oxidoreductase (RHACOAR60), EC 1.1.1.36
   3-Oxohexanoyl-CoA + H+ + NADPH <=> NADP+ + (R)-Hydroxyhexanoyl-CoA  (cytosol)
   Genes: WP_073324723.1

Genes: WP_073317568.1, WP_073324276.1, WP_073324723.1